EMBL GEMs Halobacillus mangrovi KTB 131: Citric Acid Cycle
Organism: Halobacillus mangrovi KTB 131
13 reactions and 18 genes.
The model file names no subsystems; reactions are grouped by the subsystem or pathway that their identifiers have in BiGG, VMH, KEGG or MetaCyc, so a group may be only a fragment of its pathway.

- Fumarate + H2O <-> L-Malate in the cytosol. Fumarase (EC 4.2.1.2), encoded by WP_085030590.1.
- L-Malate + NAD+ <-> H+ + NADH + Oxaloacetate in the cytosol. Malate dehydrogenase (EC 1.1.1.37), encoded by WP_085029300.1 or WP_085029514.1.
- Acetyl-CoA + H2O + Oxaloacetate -> Citrate + CoA + H+ in the cytosol. Citrate synthase (EC 2.3.3.3), encoded by WP_085029299.1 or WP_085029823.1.
- Citrate <-> Isocitrate in the cytosol. Aconitase (EC 4.2.1.3), encoded by WP_085029877.1.
- Cis-Aconitate + H2O <-> Isocitrate in the cytosol. Aconitase (half-reaction B, Isocitrate hydro-lyase) (EC 4.2.1.3), encoded by WP_085027898.1.
- Isocitrate + NADP+ <-> 2-Oxoglutarate + CO2 + NADPH in the cytosol. Isocitrate dehydrogenase (NADP) (EC 1.1.1.42), encoded by WP_085031875.1.
- 2-Oxoglutarate + CoA + NAD+ -> CO2 + NADH + Succinyl-CoA in the cytosol. 2-Oxogluterate dehydrogenase (EC 2.3.1.61), encoded by WP_085030096.1 and WP_085030666.1 and WP_085030667.1.
- ATP + CoA + Succinate <-> ADP + Phosphate + Succinyl-CoA in the cytosol. Succinyl-CoA synthetase (ADP-forming) (EC 6.2.1.5), encoded by WP_085029960.1 and WP_085029961.1.
- 2-Oxoglutarate + H+ -> CO2 + Succinic semialdehyde in the cytosol. 2 oxoglutarate decarboxylase (EC 4.1.1.71), encoded by WP_085029203.1.
- Citrate <-> Cis-Aconitate + H2O in the cytosol. Aconitase (half-reaction A, Citrate hydro-lyase) (EC 4.2.1.3), encoded by WP_085027898.1.
- L-Malate + Ubiquinone-8 -> Oxaloacetate + Ubiquinol-8 in the cytosol. Malate dehydrogenase (ubiquinone 8 as acceptor), encoded by WP_085027444.1.
- L-Malate + Menaquinone 8 -> Menaquinol 8 + Oxaloacetate in the cytosol. Malate dehydrogenase (menaquinone 8 as acceptor), encoded by WP_085027444.1.
- FADH2 + Fumarate -> FAD + Succinate in the cytosol. Succinate dehydrogenase (EC 1.3.5.1), encoded by WP_085029343.1 and WP_085029344.1 and WP_085031877.1.

Genes: WP_085029877.1, WP_085027898.1, WP_085030096.1, WP_085030666.1, WP_085030667.1, WP_085029299.1, WP_085029823.1, WP_085030590.1, WP_085031875.1, WP_085029300.1, WP_085029514.1, WP_085027444.1, WP_085029203.1, WP_085029343.1, WP_085029344.1, WP_085031877.1, WP_085029960.1, WP_085029961.1